# Vitamin B6 metabolism - Actinobacillus equuli subsp. equuli
KEGG pathway aeu00750
Organism: Actinobacillus equuli subsp. equuli (Prokaryotes > Bacteria > other Gammaproteobacteria > Actinobacillus)
The steps and any description are KEGG's general ones. This genome's genes are matched to them by orthology.
Class: Metabolism > Metabolism of cofactors and vitamins

Reactions
* 2-Oxo-3-hydroxy-4-phosphobutanoate <=> O-Phospho-4-hydroxy-L-threonine. O-Phospho-4-hydroxy-L-threonine + 2-Oxoglutarate <=> 2-Oxo-3-hydroxy-4-phosphobutanoate + L-Glutamate (R05085, EC 2.6.1.52). Catalysed by phosphoserine aminotransferase: ACEE_03525.
* Pyridoxine phosphate => Pyridoxal phosphate. Pyridoxine phosphate + Oxygen <=> Hydrogen peroxide + Pyridoxal phosphate (R00278, EC 1.4.3.5). Catalysed by pyridoxamine 5'-phosphate oxidase: ACEE_11355.
* D-Ribose 5-phosphate + D-Glyceraldehyde 3-phosphate + L-Glutamine => Pyridoxal phosphate. D-Ribose 5-phosphate + D-Glyceraldehyde 3-phosphate + L-Glutamine <=> Pyridoxal phosphate + L-Glutamate + 3 H2O + Orthophosphate (R10089, EC 4.3.3.6). Catalysed by pyridoxal 5'-phosphate synthase pdxS subunit: ACEE_04295; pyridoxal 5'-phosphate synthase pdxT subunit: ACEE_04290.
* O-Phospho-4-hydroxy-L-threonine => 4-Hydroxy-L-threonine. O-Phospho-4-hydroxy-L-threonine + H2O <=> 4-Hydroxy-L-threonine + Orthophosphate (R05086, EC 4.2.3.1). Catalysed by threonine synthase: ACEE_10000, ACEE_01280.
* Pyridoxal => Pyridoxal phosphate. ATP + Pyridoxal <=> ADP + Pyridoxal phosphate (R00174, EC 2.7.1.35). Catalysed by pyridoxine kinase: ACEE_10235.
* Pyridoxine <=> Pyridoxal. Pyridoxine + Oxygen <=> Pyridoxal + Hydrogen peroxide (R01711, EC 1.4.3.5). Catalysed by pyridoxamine 5'-phosphate oxidase: ACEE_11355.
* Pyridoxine => Pyridoxine phosphate. ATP + Pyridoxine <=> ADP + Pyridoxine phosphate (R01909, EC 2.7.1.35). Catalysed by pyridoxine kinase: ACEE_10235.
* Pyridoxamine phosphate => Pyridoxal phosphate. Pyridoxamine phosphate + H2O + Oxygen <=> Pyridoxal phosphate + Ammonia + Hydrogen peroxide (R00277, EC 1.4.3.5). Catalysed by pyridoxamine 5'-phosphate oxidase: ACEE_11355.
* Pyridoxamine <=> Pyridoxal. Pyridoxamine + H2O + Oxygen <=> Pyridoxal + Ammonia + Hydrogen peroxide (R01710, EC 1.4.3.5). Catalysed by pyridoxamine 5'-phosphate oxidase: ACEE_11355.
* Pyridoxamine => Pyridoxamine phosphate. ATP + Pyridoxamine <=> ADP + Pyridoxamine phosphate (R02493, EC 2.7.1.35). Catalysed by pyridoxine kinase: ACEE_10235.

Modules complete in this genome
* Pyridoxal phosphate biosynthesis, R5P + glyceraldehyde-3P + glutamine => pyridoxal-P (M00916)
